Organism: Eikenella longinqua. Proteins placed by automatic annotation (unreviewed entries).

Sub-pathway: AMP from ADP
Step 1 of 1: adenylate kinase (EC 2.7.4.3). Genes: adk (A7P95_08565, A0A1A9RW34)
  AMP + ATP = 2 ADP [RHEA:12973]

Sub-pathway: AMP from adenine
Step 1 of 1: adenine phosphoribosyltransferase (EC 2.4.2.7). Genes: apt (A7P95_00720, A0A1A9S0U4)
  AMP + diphosphate = 5-phospho-alpha-D-ribose 1-diphosphate + adenine [RHEA:16609]

Pathway: AMP biosynthesis via salvage pathway (purine metabolism) in Eikenella longinqua.
